Target: Kcna10
Organism: Rattus norvegicus (translated from human by orthology)
Evidence: text mining, prediction, high-throughput screens or automatic expansion of pathway diagrams; not curated as such by hand
Identifier: D3ZRW4

Text-mined or predicted regulation:
- Transcription factors without a cited paper, each regulates transcription of Kcna10: A0A8I5ZMQ8, Egr1, Gata3, Tfap2c [PAZAR, DoRothEA confidence D]; Epas1 [ReMap, DoRothEA confidence D]